Protein modification > glycosylation > N-linked glycosylation > complex N-glycan maturation > class-II alpha-mannosidase II
Setaria italica, MapMan bin assignment (PLAZA 5.0)

Identifier: 18.1.1.6.4
Parent bin: Protein modification > glycosylation > N-linked glycosylation > complex N-glycan maturation

Genes assigned to this bin (1):
- Seita.4G107900
